Glyoxylate Metabolism in Alishewanella agri BL06
Subsystem of EMBL GEMs Alishewanella agri BL06, a genome-scale metabolic model of Alishewanella agri BL06. It holds 3 reactions and 2 genes.
The model file names no subsystems; reactions are grouped by the subsystem or pathway that their identifiers have in BiGG, VMH, KEGG or MetaCyc, so a group may be only a fragment of its pathway.

reaction | equation | compartment | EC | gene rule | PMID
GLYCK: Glycerate kinase | ATP + (R)-Glycerate -> 3-Phospho-D-glycerate + ADP + H+ | cytosol | 2.7.1.31 | WP_008984957.1 | -
GLYCLTDx: Glycolate dehydrogenase (NAD) | Glyoxylate + H+ + NADH -> Glycolate + NAD+ | cytosol | 1.1.1.79 | WP_008985690.1 | -
GLYCLTDy: Glycolate dehydrogenase (NADP) | Glyoxylate + H+ + NADPH -> Glycolate + NADP+ | cytosol | 1.1.1.79 | WP_008985690.1 | -

Genes: WP_008984957.1, WP_008985690.1